Pathway: Pantothenate and CoA biosynthesis - Borreliella californiensis
KEGG pathway bcaf00770
Organism: Borreliella californiensis (Prokaryotes > Bacteria > Spirochaetota > Borreliella)
Projected from a reference pathway through KEGG orthologs, so not all of it need apply to this organism.
Only part of this genome's gene assignments is listed here.
Class: Metabolism > Metabolism of cofactors and vitamins

## Coenzyme A biosynthesis, pantothenate => CoA (module M00120, complete in this genome)
1) Pantothenate => D-4'-Phosphopantothenate. Reaction R03018.
2) D-4'-Phosphopantothenate => (R)-4'-Phosphopantothenoyl-L-cysteine. CTP + D-4'-Phosphopantothenate + L-Cysteine <=> CMP + Diphosphate + (R)-4'-Phosphopantothenoyl-L-cysteine (R04231, EC 6.3.2.5). Catalysed by phosphopantothenoylcysteine decarboxylase / phosphopantothenate---cysteine ligase: coaBC (QIA17_04630).
3) (R)-4'-Phosphopantothenoyl-L-cysteine => Pantetheine 4'-phosphate. (R)-4'-Phosphopantothenoyl-L-cysteine <=> Pantetheine 4'-phosphate + CO2 (R03269, EC 4.1.1.36). Catalysed by phosphopantothenoylcysteine decarboxylase / phosphopantothenate---cysteine ligase: coaBC.
4) Pantetheine 4'-phosphate <=> Dephospho-CoA. ATP + Pantetheine 4'-phosphate <=> Diphosphate + Dephospho-CoA (R03035, EC 2.7.7.3). Catalysed by pantetheine-phosphate adenylyltransferase: coaD (QIA17_04060).
5) Dephospho-CoA => CoA. ATP + Dephospho-CoA <=> ADP + CoA (R00130, EC 2.7.1.24). Catalysed by dephospho-CoA kinase: coaE (QIA17_03250).

## Further reactions
  CoA + Apo-[acyl-carrier protein] => Acyl-carrier protein + Adenosine 3',5'-bisphosphate. CoA + Apo-[acyl-carrier protein] <=> Adenosine 3',5'-bisphosphate + Acyl-carrier protein (R01625, EC 2.7.8.7). Catalysed by holo-[acyl-carrier protein] synthase: acpS (QIA17_00585).

## Modules complete in this genome
  Coenzyme A biosynthesis, pantothenate => CoA (M00120)
